Organism: Medicago truncatula
Source: MapMan bin assignment (PLAZA 5.0)

Regulatory phosphorylation (5):
Medtr3g031360, Medtr3g491830, Medtr5g053450, Medtr7g073530, Medtr8g005720

Regulatory acetylation (1):
Medtr7g073990

Non-photochemical quenching (15):
Medtr4g022850, Medtr3g063950, Medtr5g017350, Medtr8g010600, Medtr3g088040, Medtr5g092080, Medtr7g116630, Medtr8g010700, Medtr5g019520, Medtr6g093210, Medtr8g031500, Medtr7g114660, Medtr7g112140, Medtr3g063940, Medtr8g465010

Thylakoid grana stacking (7):
Medtr3g026020, Medtr4g013200, Medtr4g089080, Medtr5g032440, Medtr7g116795, Medtr7g118290, Medtr8g024180

Factor activities (6):
Medtr0339s0030, Medtr1g107490, Medtr1g115740, Medtr4g129300, Medtr4g129320, Medtr6g017260

MapMan bin: Photosynthesis > photophosphorylation > photosystem II > photosynthetic acclimation
Identifier: 1.1.1.5
Parent bin: Photosynthesis > photophosphorylation > photosystem II
Child terms with annotated genes: Photosynthesis > photophosphorylation > photosystem II > photosynthetic acclimation > regulatory phosphorylation (5); Photosynthesis > photophosphorylation > photosystem II > photosynthetic acclimation > regulatory acetylation (1); Photosynthesis > photophosphorylation > photosystem II > photosynthetic acclimation > non-photochemical quenching (NPQ) (15); Photosynthesis > photophosphorylation > photosystem II > photosynthetic acclimation > thylakoid grana stacking (7); Photosynthesis > photophosphorylation > photosystem II > photosynthetic acclimation > acclimation factor activities (6)
